DTTP biosynthesis in Flavobacterium caeni

Class: Pyrimidine metabolism. Proteins placed by automatic annotation (unreviewed entries).

Member: thymidylate synthase (EC 2.1.1.45). Genes: thyA (SAMN02927903_01629, A0A1G5GLC5)
  dUMP + (6R)-5,10-methylene-5,6,7,8-tetrahydrofolate = 7,8-dihydrofolate + dTMP [RHEA:12104]
